Phospholipid metabolism in Candidatus Accumulibacter aalborgensis

Class: Lipid metabolism. Proteins placed by automatic annotation (unreviewed entries).

Member: acyl phosphate:glycerol-3-phosphate acyltransferase (EC 2.3.1.275). Genes: plsY (ACCAA_550069, A0A1A8XT42)
  an acyl phosphate + sn-glycerol 3-phosphate = a 1-acyl-sn-glycero-3-phosphate + phosphate [RHEA:34075]
Member: phosphate acyltransferase (EC 2.3.1.274). Genes: plsX (ACCAA_130236, A0A1A8XGP7)
  a fatty acyl-[ACP] + phosphate = an acyl phosphate + holo-[ACP] [RHEA:42292]
